Organism: Campylobacter novaezeelandiae. Proteins placed by automatic annotation (unreviewed entries).

Sub-pathway: IMP from 5-formamido-1-(5-phospho-D-ribosyl)imidazole-4-carboxamide
Step 1 of 1: IMP cyclohydrolase (EC 3.5.4.10); phosphoribosylaminoimidazolecarboxamide formyltransferase (EC 2.1.2.3). Genes: purH (DU473_00835, A0A4Q9JW23)
  IMP + H2O = 5-formamido-1-(5-phospho-D-ribosyl)imidazole-4-carboxamide [RHEA:18445]
  (6R)-10-formyltetrahydrofolate + 5-amino-1-(5-phospho-beta-D-ribosyl)imidazole-4-carboxamide = 5-formamido-1-(5-phospho-D-ribosyl)imidazole-4-carboxamide + (6S)-5,6,7,8-tetrahydrofolate [RHEA:22192]

Sub-pathway: N(1)-(5-phospho-D-ribosyl)glycinamide from 5-phospho-alpha-D-ribose 1-diphosphate
Step 1 of 2: amidophosphoribosyltransferase (EC 2.4.2.14). Genes: purF (DU473_01235, A0A4V2JQQ4)
  5-phospho-beta-D-ribosylamine + L-glutamate + diphosphate = 5-phospho-alpha-D-ribose 1-diphosphate + L-glutamine + H2O [RHEA:14905]
Step 2 of 2: phosphoribosylamine--glycine ligase (EC 6.3.4.13). Genes: purD (DU473_06290, A0A4Q9JTV2)
  5-phospho-beta-D-ribosylamine + glycine + ATP = N(1)-(5-phospho-beta-D-ribosyl)glycinamide + ADP + phosphate + H(+) [RHEA:17453]

Sub-pathway: N(2)-formyl-N(1)-(5-phospho-D-ribosyl)glycinamide from N(1)-(5-phospho-D-ribosyl)glycinamide (10-formyl THF route)
Step 1 of 1: phosphoribosylglycinamide formyltransferase 1 (EC 2.1.2.2). Genes: purN (DU473_00600, A0A4Q9JVY5)
  N(1)-(5-phospho-beta-D-ribosyl)glycinamide + (6R)-10-formyltetrahydrofolate = N(2)-formyl-N(1)-(5-phospho-beta-D-ribosyl)glycinamide + (6S)-5,6,7,8-tetrahydrofolate + H(+) [RHEA:15053]

Sub-pathway: 5-amino-1-(5-phospho-D-ribosyl)imidazole from N(2)-formyl-N(1)-(5-phospho-D-ribosyl)glycinamide
Step 1 of 2: phosphoribosylformylglycinamidine synthase (EC 6.3.5.3). Genes: purS (DU473_06460, A0A4Q9JTC6), purL (DU473_00845, A0A4Q9JXM9)
  N(2)-formyl-N(1)-(5-phospho-beta-D-ribosyl)glycinamide + L-glutamine + ATP + H2O = 2-formamido-N(1)-(5-O-phospho-beta-D-ribosyl)acetamidine + L-glutamate + ADP + phosphate + H(+) [RHEA:17129]
Step 1 of 2: phosphoribosylformylglycinamidine synthase (EC 6.3.5.3); glutaminase (EC 3.5.1.2). Genes: purQ (DU473_06455, A0A4Q9JTY2)
  N(2)-formyl-N(1)-(5-phospho-beta-D-ribosyl)glycinamide + L-glutamine + ATP + H2O = 2-formamido-N(1)-(5-O-phospho-beta-D-ribosyl)acetamidine + L-glutamate + ADP + phosphate + H(+) [RHEA:17129]
  L-glutamine + H2O = L-glutamate + NH4(+) [RHEA:15889]
Step 2 of 2: phosphoribosylformylglycinamidine cyclo-ligase (EC 6.3.3.1). Genes: purM (DU473_03985, A0A4Q9JUC4)
  2-formamido-N(1)-(5-O-phospho-beta-D-ribosyl)acetamidine + ATP = 5-amino-1-(5-phospho-beta-D-ribosyl)imidazole + ADP + phosphate + H(+) [RHEA:23032]

Sub-pathway: 5-amino-1-(5-phospho-D-ribosyl)imidazole-4-carboxylate from 5-amino-1-(5-phospho-D-ribosyl)imidazole (N5-CAIR route)
Step 2 of 2: 5-(carboxyamino)imidazole ribonucleotide mutase (EC 5.4.99.18). Genes: purE (DU473_07850, A0A4Q9JUB1)
  5-carboxyamino-1-(5-phospho-D-ribosyl)imidazole + H(+) = 5-amino-1-(5-phospho-D-ribosyl)imidazole-4-carboxylate [RHEA:13193]

Sub-pathway: 5-amino-1-(5-phospho-D-ribosyl)imidazole-4-carboxamide from 5-amino-1-(5-phospho-D-ribosyl)imidazole-4-carboxylate
Step 1 of 2: phosphoribosylaminoimidazolesuccinocarboxamide synthase (EC 6.3.2.6). Genes: purC (DU473_06465, A0A4Q9JTB4)
  5-amino-1-(5-phospho-D-ribosyl)imidazole-4-carboxylate + L-aspartate + ATP = (2S)-2-[5-amino-1-(5-phospho-beta-D-ribosyl)imidazole-4-carboxamido]succinate + ADP + phosphate + 2 H(+) [RHEA:22628]
Step 2 of 2: adenylosuccinate lyase (EC 4.3.2.2). Genes: DU473_02070 (A0A4Q9JVZ0)
  N(6)-(1,2-dicarboxyethyl)-AMP = fumarate + AMP [RHEA:16853]
  (2S)-2-[5-amino-1-(5-phospho-beta-D-ribosyl)imidazole-4-carboxamido]succinate = 5-amino-1-(5-phospho-beta-D-ribosyl)imidazole-4-carboxamide + fumarate [RHEA:23920]

Sub-pathway: formate from 10-formyl-5,6,7,8-tetrahydrofolate
Step 1 of 1: formyltetrahydrofolate deformylase (EC 3.5.1.10). Genes: purU (DU473_00200, A0A4Q9JW37)
  (6R)-10-formyltetrahydrofolate + H2O = (6S)-5,6,7,8-tetrahydrofolate + formate + H(+) [RHEA:19833]

Not placed at a step:
Other members. Genes: DU473_05345 (A0A4Q9JUL7)

Pathway: IMP biosynthesis via de novo pathway (purine metabolism) in Campylobacter novaezeelandiae.
